# RNA biosynthesis > DNA-dependent RNA polymerase (Pol) complexes > Pol I catalytic components

Organism: Lonicera japonica
Source: MapMan bin assignment (PLAZA 5.0)

RNA biosynthesis > DNA-dependent RNA polymerase (Pol) complexes > Pol I catalytic components > subunit 1 (1):
- Lj7A597G62

RNA biosynthesis > DNA-dependent RNA polymerase (Pol) complexes > Pol I catalytic components > subunit 2 (1):
- Lj7C267G3

Identifier: 15.1.1
Parent bin: RNA biosynthesis > DNA-dependent RNA polymerase (Pol) complexes
Child terms with annotated genes: RNA biosynthesis > DNA-dependent RNA polymerase (Pol) complexes > Pol I catalytic components > subunit 1 (1); RNA biosynthesis > DNA-dependent RNA polymerase (Pol) complexes > Pol I catalytic components > subunit 2 (1)
